Polypeptide chain elongation in Oxobacter pfennigii

Class: Protein biosynthesis. Proteins placed by automatic annotation (unreviewed entries).

Other members. Genes: efp (OXPF_14030, A0A0P8YCN3)
